Organism: Pontibacter lucknowensis. Proteins placed by automatic annotation (unreviewed entries).

Other members. Genes: SAMN05421545_2941 (A0A1N6ZEG5)

Pathway: alginate biosynthesis (glycan biosynthesis) in Pontibacter lucknowensis.
